Path2Models BMID000000140914: Tetracycline biosynthesis
Organism: Xanthomonas albilineans (strain GPE PC73 / CFBP 7063)
1 reaction and 4 genes.
The model assigns no subsystems; reactions are grouped by the KEGG pathway of their KEGG reaction, so a group may be only a fragment of its pathway. Arrows are two-way because the pipeline did not curate directions.

1. Acetyl-CoA:carbon-dioxide ligase (ADP-forming) (MNXR358_i), EC 6.4.1.2
   H(+) + malonyl-CoA(5-) + ADP + phosphate <=> acetyl-CoA(4-) + ATP + bicarbonate  (intracellular)
   Genes: XALc_0312 or XALc_0313 or XALc_0988 or XALc_2041